Potri.001G460600 targets
Populus trichocarpa, PlantRegMap

Method: promoter motif matches that lie in conserved elements or pass the FunTFBS conservation filter

Targets with a functional binding site (FunTFBS) (16):
Potri.017G023800, Potri.008G060900, Potri.010G247800, Potri.011G102100, Potri.002G029800, Potri.008G156800, Potri.008G029800, Potri.010G194500, Potri.010G234200, Potri.001G239300, Potri.001G041500, Potri.006G072700, Potri.003G132700, Potri.017G118100, Potri.002G230300, Potri.002G164400

Targets with a motif in a conserved element (70):
Potri.001G170400, Potri.001G205400, Potri.002G060700, Potri.002G123300, Potri.003G004600, Potri.003G106900, Potri.003G115200, Potri.004G103900, Potri.004G191500, Potri.005G035900, Potri.005G132300, Potri.005G132500, Potri.005G132700, Potri.005G132800, Potri.005G132900, Potri.005G133100, Potri.005G260400, Potri.006G018700, Potri.006G019600, Potri.006G085000, Potri.006G239700, Potri.007G099400, Potri.008G006700, Potri.008G051200, Potri.008G069100,
Potri.008G223900, Potri.008G224500, Potri.008G224600, Potri.009G004900, Potri.009G102500, Potri.009G148900, Potri.010G019800, Potri.010G021300, Potri.010G021400, Potri.010G031600, Potri.010G083500, Potri.010G145400, Potri.010G209400, Potri.011G058200, Potri.011G074800, Potri.011G097400, Potri.011G113600, Potri.012G017400, Potri.012G113900, Potri.013G136900, Potri.013G137000, Potri.013G137400, Potri.014G059600, Potri.014G151900, Potri.014G185400,
Potri.014G185700, Potri.014G186000, Potri.014G186600, Potri.014G195000, Potri.016G077900, Potri.017G110100, Potri.018G129200, Potri.018G133900, Potri.019G028200, Potri.019G028300, Potri.019G106100, Potri.019G106500, Potri.019G107500, Potri.019G115600, Potri.T006600, Potri.T006700, Potri.T140800, Potri.T140900, Potri.T141000, Potri.T141200
